Organism: Kibdelosporangium phytohabitans. Proteins placed by automatic annotation (unreviewed entries).

Sub-pathway: FAD from FMN
Step 1 of 1: FAD synthase (EC 2.7.7.2); riboflavin kinase (EC 2.7.1.26). Genes: AOZ06_44210 (A0A0N9IA61)
  FMN + ATP + H(+) = FAD + diphosphate [RHEA:17237]
  riboflavin + ATP = FMN + ADP + H(+) [RHEA:14357]

Pathway: FAD biosynthesis (cofactor biosynthesis) in Kibdelosporangium phytohabitans.
